One subsystem of EMBL GEMs Rhodococcus maanshanensis NBRC 100610, a genome-scale metabolic model of Rhodococcus maanshanensis NBRC 100610: 113 reactions and 66 genes.
The model file names no subsystems; reactions are grouped by the subsystem or pathway that their identifiers have in BiGG, VMH, KEGG or MetaCyc, so a group may be only a fragment of its pathway.

- 1,2-Diacyl-sn-glycerol (didodecanoyl, n-C12:0) [periplasm] → 1,2-Diacyl-sn-glycerol (didodecanoyl, n-C12:0) [cytosol]. 1,2 diacylglycerol transport via flipping (periplasm to cytoplasm, n-C12:0), no gene assigned.
- 1,2-Diacyl-sn-glycerol (dioctadecanoyl, n-C18:0) [periplasm] → 1,2-Diacyl-sn-glycerol (dioctadecanoyl, n-C18:0) [cytosol]. 1,2 diacylglycerol transport via flipping (periplasm to cytoplasm, n-C18:0), no gene assigned.
- 1,2-Diacyl-sn-glycerol (dioctadec-11-enoyl, n-C18:1) [periplasm] → 1,2-Diacyl-sn-glycerol (dioctadec-11-enoyl, n-C18:1) [cytosol]. 1,2 diacylglycerol transport via flipping (periplasm to cytoplasm, n-C18:1), no gene assigned.
- 2-tetradecanoyl-sn-glycerol 3-phosphate [periplasm] → 2-tetradecanoyl-sn-glycerol 3-phosphate [cytosol]. 2-Acyl-sn-glycero-3-phosphatidate (n-C14:0) transporter via facilitated diffusion (periplasm), no gene assigned.
- 2-tetradec-7-enoyl-sn-glycerol 3-phosphate [periplasm] → 2-tetradec-7-enoyl-sn-glycerol 3-phosphate [cytosol]. 2-Acyl-sn-glycero-3-phosphatidate (n-C14:1) transporter via facilitated diffusion (periplasm), no gene assigned.
- 2-hexadecanoyl-sn-glycerol 3-phosphate [periplasm] → 2-hexadecanoyl-sn-glycerol 3-phosphate [cytosol]. 2-Acyl-sn-glycero-3-phosphatidate (n-C16:0) transporter via facilitated diffusion (periplasm), no gene assigned.
- 2-hexadec-9-enoyl-sn-glycerol 3-phosphate [periplasm] → 2-hexadec-9-enoyl-sn-glycerol 3-phosphate [cytosol]. 2-Acyl-sn-glycero-3-phosphatidate (n-C16:1) transporter via facilitated diffusion (periplasm), no gene assigned.
- 2-Acyl-sn-glycero-3-phosphoethanolamine (n-C12:0) [periplasm] → 2-Acyl-sn-glycero-3-phosphoethanolamine (n-C12:0) [cytosol]. 2-Acyl-sn-glycero-3-phosphoethanolamine (n-C12:0) transporter via facilitated diffusion (periplasm), no gene assigned.
- 2-Acyl-sn-glycero-3-phosphoethanolamine (n-C14:0) [periplasm] → 2-Acyl-sn-glycero-3-phosphoethanolamine (n-C14:0) [cytosol]. 2-Acyl-sn-glycero-3-phosphoethanolamine (n-C14:0) transporter via facilitated diffusion (periplasm), no gene assigned.
- 2-Acyl-sn-glycero-3-phosphoethanolamine (n-C14:1) [periplasm] → 2-Acyl-sn-glycero-3-phosphoethanolamine (n-C14:1) [cytosol]. 2-Acyl-sn-glycero-3-phosphoethanolamine (n-C14:1) transporter via facilitated diffusion (periplasm), no gene assigned.
- 2-Acyl-sn-glycero-3-phosphoethanolamine (n-C16:0) [periplasm] → 2-Acyl-sn-glycero-3-phosphoethanolamine (n-C16:0) [cytosol]. 2-Acyl-sn-glycero-3-phosphoethanolamine (n-C16:0) transporter via facilitated diffusion (periplasm), no gene assigned.
- 2-Acyl-sn-glycero-3-phosphoethanolamine (n-C16:1) [periplasm] → 2-Acyl-sn-glycero-3-phosphoethanolamine (n-C16:1) [cytosol]. 2-Acyl-sn-glycero-3-phosphoethanolamine (n-C16:1) transporter via facilitated diffusion (periplasm), no gene assigned.
- 2-Acyl-sn-glycero-3-phosphoethanolamine (n-C18:0) [periplasm] → 2-Acyl-sn-glycero-3-phosphoethanolamine (n-C18:0) [cytosol]. 2-Acyl-sn-glycero-3-phosphoethanolamine (n-C18:0) transporter via facilitated diffusion (periplasm), no gene assigned.
- 2-Acyl-sn-glycero-3-phosphoethanolamine (n-C18:1) [periplasm] → 2-Acyl-sn-glycero-3-phosphoethanolamine (n-C18:1) [cytosol]. 2-Acyl-sn-glycero-3-phosphoethanolamine (n-C18:1) transporter via facilitated diffusion (periplasm), no gene assigned.
- 2-Acyl-sn-glycero-3-phosphoglycerol (n-C12:0) [periplasm] → 2-Acyl-sn-glycero-3-phosphoglycerol (n-C12:0) [cytosol]. 2-Acyl-sn-glycero-3-phosphoglycerol (n-C12:0) transporter via facilitated diffusion (periplasm), no gene assigned.
- 2-Acyl-sn-glycero-3-phosphoglycerol (n-C14:0) [periplasm] → 2-Acyl-sn-glycero-3-phosphoglycerol (n-C14:0) [cytosol]. 2-Acyl-sn-glycero-3-phosphoglycerol (n-C14:0) transporter via facilitated diffusion (periplasm), no gene assigned.
- 2-Acyl-sn-glycero-3-phosphoglycerol (n-C14:1) [periplasm] → 2-Acyl-sn-glycero-3-phosphoglycerol (n-C14:1) [cytosol]. 2-Acyl-sn-glycero-3-phosphoglycerol (n-C14:1) transporter via facilitated diffusion (periplasm), no gene assigned.
- 2-Acyl-sn-glycero-3-phosphoglycerol (n-C16:0) [periplasm] → 2-Acyl-sn-glycero-3-phosphoglycerol (n-C16:0) [cytosol]. 2-Acyl-sn-glycero-3-phosphoglycerol (n-C16:0) transporter via facilitated diffusion (periplasm), no gene assigned.
- 2-Acyl-sn-glycero-3-phosphoglycerol (n-C16:1) [periplasm] → 2-Acyl-sn-glycero-3-phosphoglycerol (n-C16:1) [cytosol]. 2-Acyl-sn-glycero-3-phosphoglycerol (n-C16:1) transporter via facilitated diffusion (periplasm), no gene assigned.
- 2-Acyl-sn-glycero-3-phosphoglycerol (n-C18:0) [periplasm] → 2-Acyl-sn-glycero-3-phosphoglycerol (n-C18:0) [cytosol]. 2-Acyl-sn-glycero-3-phosphoglycerol (n-C18:0) transporter via facilitated diffusion (periplasm), no gene assigned.
- 2-Acyl-sn-glycero-3-phosphoglycerol (n-C18:1) [periplasm] → 2-Acyl-sn-glycero-3-phosphoglycerol (n-C18:1) [cytosol]. 2-Acyl-sn-glycero-3-phosphoglycerol (n-C18:1) transporter via facilitated diffusion (periplasm), no gene assigned.
- H+ [periplasm] + 4-Hydroxyphenylacetate [periplasm] → H+ [cytosol] + 4-Hydroxyphenylacetate [cytosol]. 4 hydroxyphenylacetate transport in via proton symport periplasm, encoded by WP_072753669.1.
- Acetate [periplasm] + H+ [periplasm] ⇌ Acetate [cytosol] + H+ [cytosol]. Acetate reversible transport via proton symport (periplasm), encoded by WP_072751685.1.
- Acetate [periplasm] + Sodium [periplasm] ⇌ Acetate [cytosol] + Sodium [cytosol]. Na+/Acetate symport (periplasm), encoded by WP_072751685.1.
- 2-Oxoglutarate [periplasm] + H+ [periplasm] ⇌ 2-Oxoglutarate [cytosol] + H+ [cytosol]. 2-oxoglutarate reversible transport via symport (periplasm), encoded by WP_072753400.1.
- L-Arabinose [periplasm] + H+ [periplasm] ⇌ L-Arabinose [cytosol] + H+ [cytosol]. L-arabinose transport via proton symport (periplasm), encoded by WP_072750560.1 or WP_083576624.1.
- Arsenite [cytosol] + Sodium [periplasm] → Sodium [cytosol] + Arsenite [periplasm]. Arsenite transporter via sodium antiport (periplasm), encoded by WP_072752287.1.
- Arsenite [cytosol] + ATP [cytosol] + H2O [cytosol] → ADP [cytosol] + H+ [cytosol] + Phosphate [cytosol] + Arsenite [periplasm]. Arsenite efflux via ATP hydrolysis (periplasm) (EC 3.6.3.16), encoded by WP_072753810.1.
- L-Aspartate [periplasm] + 3 H+ [periplasm] → L-Aspartate [cytosol] + 3 H+ [cytosol]. L-asparate transport via proton symport (3 H) (periplasm), encoded by WP_072750409.1.
- L-Aspartate [periplasm] + H+ [periplasm] → L-Aspartate [cytosol] + H+ [cytosol]. L-aspartate transport in via proton symport (periplasm), encoded by WP_072753807.1.
- ATP [cytosol] + H2O [cytosol] + Butanesulfonate [periplasm] → ADP [cytosol] + Butanesulfonate [cytosol] + H+ [cytosol] + Phosphate [cytosol]. Butanesulfonate transport via ABC system (periplasm), encoded by (WP_072751673.1 and WP_072752994.1 and WP_072753005.1) or (WP_072752967.1 and WP_072752972.1 and WP_072752999.1) or (WP_072752994.1 and WP_072753005.1 and WP_083576796.1).
- Butyrate (n-C4:0) [periplasm] + H+ [periplasm] ⇌ Butyrate (n-C4:0) [cytosol] + H+ [cytosol]. Butyrate transport via proton symport, reversible (periplasm), encoded by WP_072751685.1.
- Butyrate (n-C4:0) [periplasm] + Sodium [periplasm] → Butyrate (n-C4:0) [cytosol] + Sodium [cytosol]. Butyrate transport via sodium symport (periplasm), encoded by WP_072751685.1.
- H+ [periplasm] + Benzyl alcohol [periplasm] → H+ [cytosol] + Benzyl alcohol [cytosol]. Benzyl alcohol transport in via proton symport (periplasm), no gene assigned.
- ATP [cytosol] + H2O [cytosol] + Calcium [periplasm] → ADP [cytosol] + Calcium [cytosol] + H+ [cytosol] + Phosphate [cytosol]. Calcium transport via ABC system (periplasm) (EC 3.6.3.8), encoded by WP_083576693.1.
- Cyanate [periplasm] + H+ [periplasm] → Cyanate [cytosol] + H+ [cytosol]. Cyanate transport via proton symport (periplasm), encoded by WP_083576639.1 or WP_083576738.1.
- D-Alanine [periplasm] + H+ [periplasm] → D-Alanine [cytosol] + H+ [cytosol]. D-alanine transport in via proton symport (periplasm), no gene assigned.
- ATP [cytosol] + H2O [cytosol] + Ethanesulfonate [periplasm] → ADP [cytosol] + Ethanesulfonate [cytosol] + H+ [cytosol] + Phosphate [cytosol]. Ethanesulfonate transport via ABC system (periplasm), encoded by WP_072752967.1 and WP_072752972.1 and WP_072752999.1.
- GTP [cytosol] + H2O [cytosol] + Fe2+ [periplasm] → Fe2+ [cytosol] + GDP [cytosol] + H+ [cytosol] + Phosphate [cytosol]. Iron (II) transport via ABC system (GTP) (periplasm), encoded by WP_083576842.1.
- GTP [cytosol] + H2O [cytosol] + Fe3+ [periplasm] → Fe3+ [cytosol] + GDP [cytosol] + H+ [cytosol] + Phosphate [cytosol]. Iron (III) transport via ABC system (GTP) (periplasm), encoded by WP_083576842.1.
- ATP [cytosol] + Enterochelin [cytosol] + H2O [cytosol] → ADP [cytosol] + H+ [cytosol] + Phosphate [cytosol] + Enterochelin [periplasm]. Enterochelin transport2 via ABC system periplasm, encoded by WP_083576959.1.
- Enterochelin [cytosol] + H+ [periplasm] → H+ [cytosol] + Enterochelin [periplasm]. Enterochelin transport (secretion), encoded by WP_072751447.1 or WP_072752984.1 or WP_083576555.1.
- Fumarate [periplasm] + 3 H+ [periplasm] → Fumarate [cytosol] + 3 H+ [cytosol]. Fumarate transport via proton symport (3 H) (periplasm), encoded by WP_072750409.1.
- Succinate [cytosol] + Fumarate [periplasm] ⇌ Fumarate [cytosol] + Succinate [periplasm]. Succinate:fumarate antiporter (periplasm), encoded by WP_072750409.1.
- 3 H+ [periplasm] + Succinate [periplasm] → 3 H+ [cytosol] + Succinate [cytosol]. Succintate transport via proton symport (3 H) (periplasm), encoded by WP_072750409.1.
- D-Galactose [periplasm] + H+ [periplasm] → D-Galactose [cytosol] + H+ [cytosol]. D-galactose transport in via proton symport (periplasm), encoded by WP_083576599.1 or WP_083576773.1.
- D-Glucose [periplasm] + H+ [periplasm] → D-Glucose [cytosol] + H+ [cytosol]. D-glucose transport in via proton symport (periplasm), encoded by WP_072753615.1 or WP_083576599.1 or WP_083576773.1.
- D-Glucuronate [periplasm] + H+ [periplasm] ⇌ D-Glucuronate [cytosol] + H+ [cytosol]. D-glucuronate transport via proton symport, reversible (periplasm), encoded by WP_072753892.1 or WP_072754227.1.
- ATP [cytosol] + H2O [cytosol] + L-Glutamine [periplasm] → ADP [cytosol] + L-Glutamine [cytosol] + H+ [cytosol] + Phosphate [cytosol]. L-glutamine transport via ABC system (periplasm) (EC 3.6.3.21), encoded by WP_072749435.1 and WP_072752276.1.
- L-Glutamate [periplasm] + H+ [periplasm] ⇌ L-Glutamate [cytosol] + H+ [cytosol]. L-glutamate transport via proton symport, reversible (periplasm), encoded by WP_072753807.1.
- 4-Aminobutanoate [cytosol] + L-Glutamate [periplasm] ⇌ L-Glutamate [cytosol] + 4-Aminobutanoate [periplasm]. 4-aminobutyrate/glutamate antiport (periplasm), encoded by WP_072753454.1.
- 4-Aminobutanoate [periplasm] + H+ [periplasm] → 4-Aminobutanoate [cytosol] + H+ [cytosol]. 4-aminobutyrate transport in via proton symport (periplasm), encoded by WP_037178212.1.
- H2O [periplasm] ⇌ H2O [cytosol]. H2O transport via diffusion (periplasm), encoded by WP_027499934.1 (can also be spontaneous).
- H+ [periplasm] + Hexanoate (n-C6:0) [periplasm] ⇌ H+ [cytosol] + Hexanoate (n-C6:0) [cytosol]. Hexanoate transport via proton symport, reversible (periplasm), no gene assigned.
- ATP [cytosol] + H2O [cytosol] + L-Histidine [periplasm] → ADP [cytosol] + H+ [cytosol] + L-Histidine [cytosol] + Phosphate [cytosol]. L-histidine transport via ABC system (periplasm) (EC 3.6.3.21), encoded by WP_072749435.1 and WP_072752276.1.
- ATP [cytosol] + H2O [cytosol] + L-Isoleucine [periplasm] → ADP [cytosol] + H+ [cytosol] + L-Isoleucine [cytosol] + Phosphate [cytosol]. L-isoleucine transport via ABC system (periplasm), encoded by (WP_051637517.1 and WP_072750486.1 and WP_072752205.1 and WP_072752206.1 and WP_072752208.1) or (WP_051637517.1 and WP_072750487.1 and WP_072752205.1 and WP_072752206.1 and WP_072752210.1) or (WP_072750487.1 and WP_072752205.1 and WP_072752206.1 and WP_072752590.1 and WP_072752592.1).
- ATP [cytosol] + H2O [cytosol] + Isethionic acid [periplasm] → ADP [cytosol] + H+ [cytosol] + Isethionic acid [cytosol] + Phosphate [cytosol]. Isethionate transport via ABC system (periplasm), encoded by (WP_072751673.1 and WP_072752994.1 and WP_072753005.1) or (WP_072752967.1 and WP_072752972.1 and WP_072752999.1) or (WP_072752994.1 and WP_072753005.1 and WP_083576796.1).
- ATP [cytosol] + H2O [cytosol] + L-Leucine [periplasm] → ADP [cytosol] + H+ [cytosol] + L-Leucine [cytosol] + Phosphate [cytosol]. L-leucine transport via ABC system (periplasm), encoded by (WP_051637517.1 and WP_072750487.1 and WP_072752205.1 and WP_072752206.1) or (WP_051637517.1 and WP_072750486.1 and WP_072752205.1 and WP_072752206.1 and WP_072752208.1) or (WP_051637517.1 and WP_072750487.1 and WP_072752205.1 and WP_072752206.1 and WP_072752210.1) or (WP_072750487.1 and WP_072752205.1 and WP_072752206.1 and WP_072752590.1 and WP_072752592.1).
- 3 H+ [periplasm] + L-Malate [periplasm] → 3 H+ [cytosol] + L-Malate [cytosol]. Malate transport via proton symport (3 H) (periplasm), encoded by WP_072750409.1.
- H+ [periplasm] + Mn2+ [periplasm] → H+ [cytosol] + Mn2+ [cytosol]. Manganese (Mn+2) transport in via proton symport (periplasm), encoded by WP_083576576.1.
- Potassium [cytosol] + Ammonium [periplasm] → Ammonium [cytosol] + Potassium [periplasm]. Ammonium transport out via K+ antiport (periplasm), encoded by WP_072751225.1.
- ATP [cytosol] + H2O [cytosol] + 1,2-didodecanoyl-sn-glycerol 3-phosphate [cytosol] → ADP [cytosol] + H+ [cytosol] + Phosphate [cytosol] + 1,2-didodecanoyl-sn-glycerol 3-phosphate [periplasm]. Phosphatidate transport via ABC system (n-C12:0, periplasm), encoded by WP_072753132.1 or WP_083576957.1.
- ATP [cytosol] + H2O [cytosol] + 1,2-ditetradecanoyl-sn-glycerol 3-phosphate [cytosol] → ADP [cytosol] + H+ [cytosol] + Phosphate [cytosol] + 1,2-ditetradecanoyl-sn-glycerol 3-phosphate [periplasm]. Phosphatidate transport via ABC system (n-C14:0, periplasm), encoded by WP_072753132.1 or WP_083576957.1.
- ATP [cytosol] + H2O [cytosol] + 1,2-ditetradec-7-enoyl-sn-glycerol 3-phosphate [cytosol] → ADP [cytosol] + H+ [cytosol] + Phosphate [cytosol] + 1,2-ditetradec-7-enoyl-sn-glycerol 3-phosphate [periplasm]. Phosphatidate transport via ABC system (n-C14:1, periplasm), encoded by WP_072753132.1 or WP_083576957.1.
- ATP [cytosol] + H2O [cytosol] + 1,2-dihexadecanoyl-sn-glycerol 3-phosphate [cytosol] → ADP [cytosol] + H+ [cytosol] + Phosphate [cytosol] + 1,2-dihexadecanoyl-sn-glycerol 3-phosphate [periplasm]. Phosphatidate transport via ABC system (n-C16:0, periplasm), encoded by WP_072753132.1 or WP_083576957.1.
- ATP [cytosol] + H2O [cytosol] + 1,2-dihexadec-9-enoyl-sn-glycerol 3-phosphate [cytosol] → ADP [cytosol] + H+ [cytosol] + Phosphate [cytosol] + 1,2-dihexadec-9-enoyl-sn-glycerol 3-phosphate [periplasm]. Phosphatidate transport via ABC system (n-C16:1, periplasm), encoded by WP_072753132.1 or WP_083576957.1.
- ATP [cytosol] + H2O [cytosol] + 1,2-dioctadecanoyl-sn-glycerol 3-phosphate [cytosol] → ADP [cytosol] + H+ [cytosol] + Phosphate [cytosol] + 1,2-dioctadecanoyl-sn-glycerol 3-phosphate [periplasm]. Phosphatidate transport via ABC system (n-C18:0, periplasm), encoded by WP_072753132.1 or WP_083576957.1.
- ATP [cytosol] + H2O [cytosol] + 1,2-dioctadec-11-enoyl-sn-glycerol 3-phosphate [cytosol] → ADP [cytosol] + H+ [cytosol] + Phosphate [cytosol] + 1,2-dioctadec-11-enoyl-sn-glycerol 3-phosphate [periplasm]. Phosphatidate transport via ABC system (n-C18:1, periplasm), encoded by WP_072753132.1 or WP_083576957.1.
- H+ [periplasm] + Phenylacetaldehyde [periplasm] ⇌ H+ [cytosol] + Phenylacetaldehyde [cytosol]. Phenylacetaldehyde reversible transport via proton symport (periplasm), no gene assigned.
- Sodium [periplasm] + Phenylacetic acid [periplasm] ⇌ Sodium [cytosol] + Phenylacetic acid [cytosol]. Phenylacetic acid transport via sodium symport MSF, no gene assigned.
- ATP [cytosol] + H2O [cytosol] + Phosphatidylethanolamine (didodecanoyl, n-C12:0) [cytosol] → ADP [cytosol] + H+ [cytosol] + Phosphate [cytosol] + Phosphatidylethanolamine (didodecanoyl, n-C12:0) [periplasm]. Phosphatidylethanolamine transport via ABC system (n-C12:0, periplasm), encoded by WP_072753132.1 or WP_072754388.1 or WP_083576957.1.
- ATP [cytosol] + H2O [cytosol] + Phosphatidylethanolamine (ditetradecanoyl, n-C14:0) [cytosol] → ADP [cytosol] + H+ [cytosol] + Phosphate [cytosol] + Phosphatidylethanolamine (ditetradecanoyl, n-C14:0) [periplasm]. Phosphatidylethanolamine transport via ABC system (n-C14:0, periplasm), encoded by WP_072753132.1 or WP_083576957.1.
- ATP [cytosol] + H2O [cytosol] + Phosphatidylethanolamine (ditetradec-7-enoyl, n-C14:1) [cytosol] → ADP [cytosol] + H+ [cytosol] + Phosphate [cytosol] + Phosphatidylethanolamine (ditetradec-7-enoyl, n-C14:1) [periplasm]. Phosphatidylethanolamine transport via ABC system (n-C14:1, periplasm), encoded by WP_072753132.1 or WP_083576957.1.
- ATP [cytosol] + H2O [cytosol] + Phosphatidylethanolamine (dihexadecanoyl, n-C16:0) [cytosol] → ADP [cytosol] + H+ [cytosol] + Phosphate [cytosol] + Phosphatidylethanolamine (dihexadecanoyl, n-C16:0) [periplasm]. Phosphatidylethanolamine transport via ABC system (n-C16:0, periplasm), encoded by WP_072753132.1 or WP_072754388.1 or WP_083576957.1.
- ATP [cytosol] + H2O [cytosol] + Phosphatidylethanolamine (dihexadec-9enoyl, n-C16:1) [cytosol] → ADP [cytosol] + H+ [cytosol] + Phosphate [cytosol] + Phosphatidylethanolamine (dihexadec-9enoyl, n-C16:1) [periplasm]. Phosphatidylethanolamine transport via ABC system (n-C16:1, periplasm), encoded by WP_072753132.1 or WP_072754388.1 or WP_083576957.1.
- ATP [cytosol] + H2O [cytosol] + Phosphatidylethanolamine (dioctadecanoyl, n-C18:0) [cytosol] → ADP [cytosol] + H+ [cytosol] + Phosphate [cytosol] + Phosphatidylethanolamine (dioctadecanoyl, n-C18:0) [periplasm]. Phosphatidylethanolamine transport via ABC system (n-C18:0, periplasm), encoded by WP_072753132.1 or WP_072754388.1 or WP_083576957.1.
- ATP [cytosol] + H2O [cytosol] + Phosphatidylethanolamine (dioctadec-11-enoyl, n-C18:1) [cytosol] → ADP [cytosol] + H+ [cytosol] + Phosphate [cytosol] + Phosphatidylethanolamine (dioctadec-11-enoyl, n-C18:1) [periplasm]. Phosphatidylethanolamine transport via ABC system (n-C18:1, periplasm), encoded by WP_072753132.1 or WP_072754388.1 or WP_083576957.1.
- ATP [cytosol] + H2O [cytosol] + Phosphatidylglycerol (didodecanoyl, n-C12:0) [cytosol] → ADP [cytosol] + H+ [cytosol] + Phosphate [cytosol] + Phosphatidylglycerol (didodecanoyl, n-C12:0) [periplasm]. Phosphatidylglycerol transport via ABC system (n-C12:0, periplasm), encoded by WP_072753132.1 or WP_083576957.1.
- ATP [cytosol] + H2O [cytosol] + Phosphatidylglycerol (ditetradecanoyl, n-C14:0) [cytosol] → ADP [cytosol] + H+ [cytosol] + Phosphate [cytosol] + Phosphatidylglycerol (ditetradecanoyl, n-C14:0) [periplasm]. Phosphatidylglycerol transport via ABC system (n-C14:0, periplasm), encoded by WP_072753132.1 or WP_083576957.1.
- ATP [cytosol] + H2O [cytosol] + Phosphatidylglycerol (ditetradec-7-enoyl, n-C14:1) [cytosol] → ADP [cytosol] + H+ [cytosol] + Phosphate [cytosol] + Phosphatidylglycerol (ditetradec-7-enoyl, n-C14:1) [periplasm]. Phosphatidylglycerol transport via ABC system (n-C14:1, periplasm), encoded by WP_072753132.1 or WP_083576957.1.
- ATP [cytosol] + H2O [cytosol] + Phosphatidylglycerol (dihexadecanoyl, n-C16:0) [cytosol] → ADP [cytosol] + H+ [cytosol] + Phosphate [cytosol] + Phosphatidylglycerol (dihexadecanoyl, n-C16:0) [periplasm]. Phosphatidylglycerol transport via ABC system (n-C16:0, periplasm), encoded by WP_072753132.1 or WP_083576957.1.
- ATP [cytosol] + H2O [cytosol] + Phosphatidylglycerol (dihexadec-9-enoyl, n-C16:1) [cytosol] → ADP [cytosol] + H+ [cytosol] + Phosphate [cytosol] + Phosphatidylglycerol (dihexadec-9-enoyl, n-C16:1) [periplasm]. Phosphatidylglycerol transport via ABC system (n-C16:1, periplasm), encoded by WP_072753132.1 or WP_083576957.1.
- ATP [cytosol] + H2O [cytosol] + Phosphatidylglycerol (dioctadecanoyl, n-C18:0) [cytosol] → ADP [cytosol] + H+ [cytosol] + Phosphate [cytosol] + Phosphatidylglycerol (dioctadecanoyl, n-C18:0) [periplasm]. Phosphatidylglycerol transport via ABC system (n-C18:0, periplasm), encoded by WP_072753132.1 or WP_083576957.1.
- ATP [cytosol] + H2O [cytosol] + Phosphatidylglycerol (dioctadec-11-enoyl, n-C18:1) [cytosol] → ADP [cytosol] + H+ [cytosol] + Phosphate [cytosol] + Phosphatidylglycerol (dioctadec-11-enoyl, n-C18:1) [periplasm]. Phosphatidylglycerol transport via ABC system (n-C18:1, periplasm), encoded by WP_072753132.1 or WP_083576957.1.
- ATP [cytosol] + H2O [cytosol] + Phosphatidylglycerophosphate (dihexadecanoyl, n-C16:0) [cytosol] → ADP [cytosol] + H+ [cytosol] + Phosphate [cytosol] + Phosphatidylglycerophosphate (dihexadecanoyl, n-C16:0) [periplasm]. Phosphatidylglycerophosphate transport via ABC system (n-C16:0, periplasm), encoded by WP_072753132.1 or WP_072754388.1 or WP_083576957.1.
- ATP [cytosol] + H2O [cytosol] + Protoheme [cytosol] → ADP [cytosol] + H+ [cytosol] + Phosphate [cytosol] + Protoheme [periplasm]. Protoheme transport via ABC system (periplasm) (EC 3.6.3.41), no gene assigned.
- ATP [cytosol] + H2O [cytosol] + Putrescine [periplasm] → ADP [cytosol] + H+ [cytosol] + Phosphate [cytosol] + Putrescine [cytosol]. Putrescine transport via ABC system (periplasm) (EC 3.6.3.31), encoded by WP_083576513.1.
- H+ [periplasm] + Putrescine [periplasm] → H+ [cytosol] + Putrescine [cytosol]. Putrescine transport in via proton symport, encoded by WP_072750699.1.
- H+ [periplasm] + Pyruvate [periplasm] ⇌ H+ [cytosol] + Pyruvate [cytosol]. Pyruvate reversible transport via proton symport (periplasm), encoded by WP_072751685.1.
- Sodium [periplasm] + Pyruvate [periplasm] → Sodium [cytosol] + Pyruvate [cytosol]. Pyruvate transport via sodium symport, encoded by WP_072751685.1.
- ATP [cytosol] + H2O [cytosol] + Salmochelin-S4 [cytosol] → ADP [cytosol] + H+ [cytosol] + Phosphate [cytosol] + Salmochelin-S4 [periplasm]. Salmochelin S4 transport via ABC system periplasm, encoded by WP_083576959.1.
- H+ [periplasm] + Shikimate [periplasm] → H+ [cytosol] + Shikimate [cytosol]. Shikimate transport in via proton symport (periplasm), encoded by WP_072750432.1 or WP_072750457.1.
- Spermidine [cytosol] + H+ [periplasm] → H+ [cytosol] + Spermidine [periplasm]. Spermidine transport out via proton antiport (periplasm), encoded by WP_072751044.1 and WP_072751045.1.
- ATP [cytosol] + H2O [cytosol] + Sulfoacetate [periplasm] → ADP [cytosol] + H+ [cytosol] + Phosphate [cytosol] + Sulfoacetate [cytosol]. Sulfoacetate transport via ABC system (periplasm), encoded by WP_072752967.1 and WP_072752972.1 and WP_072752999.1.
- 3 H+ [periplasm] + D-tartrate [periplasm] → 3 H+ [cytosol] + D-tartrate [cytosol]. D-tartrate transport via proton symport (3 H) (periplasm), encoded by WP_072750409.1.
- ATP [cytosol] + H2O [cytosol] + L-Threonine [periplasm] → ADP [cytosol] + H+ [cytosol] + Phosphate [cytosol] + L-Threonine [cytosol]. L-threonine transport via ABC system (periplasm), encoded by (WP_051637517.1 and WP_072750486.1 and WP_072752205.1 and WP_072752206.1 and WP_072752208.1) or (WP_051637517.1 and WP_072750487.1 and WP_072752205.1 and WP_072752206.1 and WP_072752210.1).
- H+ [periplasm] + Uracil [periplasm] → H+ [cytosol] + Uracil [cytosol]. Uracil transport in via proton symport (periplasm), encoded by WP_072753323.1.
- Urea [periplasm] ⇌ Urea [cytosol]. Urea transport via facilitate diffusion (periplasm), no gene assigned.
- ATP [cytosol] + H2O [cytosol] + L-Valine [periplasm] → ADP [cytosol] + H+ [cytosol] + Phosphate [cytosol] + L-Valine [cytosol]. L-valine transport via ABC system (periplasm), encoded by (WP_051637517.1 and WP_072750486.1 and WP_072752205.1 and WP_072752206.1 and WP_072752208.1) or (WP_051637517.1 and WP_072750487.1 and WP_072752205.1 and WP_072752206.1 and WP_072752210.1) or (WP_072750487.1 and WP_072752205.1 and WP_072752206.1 and WP_072752590.1 and WP_072752592.1).
- ATP [cytosol] + H2O [cytosol] + L-Arginine [periplasm] → ADP [cytosol] + L-Arginine [cytosol] + H+ [cytosol] + Phosphate [cytosol]. L-arginine transport via ABC system (periplasm) (EC 3.6.3.21), encoded by WP_072749435.1 and WP_072752276.1.
- L-Arginine [cytosol] + H+ [periplasm] → H+ [cytosol] + L-Arginine [periplasm]. L-arginine transport out via proton antiport (cytoplasm to periplasm), no gene assigned.
- H+ [periplasm] + Arsenate [periplasm] ⇌ Arsenate [cytosol] + H+ [cytosol]. Arsenate reversible transport via symport (periplasm), no gene assigned.
- Arsenate [cytosol] + Sodium [periplasm] → Sodium [cytosol] + Arsenate [periplasm]. Arsenate transporter via sodium antiport (periplasm), encoded by WP_072752287.1.
- ATP [cytosol] + H2O [cytosol] + L-Cysteine [periplasm] → ADP [cytosol] + L-Cysteine [cytosol] + H+ [cytosol] + Phosphate [cytosol]. L-cysteine uptake via ABC system (periplasm) (EC 3.6.3.21), encoded by WP_072752192.1 and WP_072752276.1 and WP_083576702.1.
- L-Cysteine [cytosol] → L-Cysteine [periplasm]. L-cysteine export via facilitated transport, encoded by WP_072751172.1.
- H+ [periplasm] + D Arabinose [periplasm] → H+ [cytosol] + D Arabinose [cytosol]. D-arabinose transport via proton symport (periplasm), encoded by WP_083576624.1.
- H+ [periplasm] + D Arabinose [cytosol] → H+ [cytosol] + D Arabinose [periplasm]. D-arabinose transport via proton antiport (periplasm), encoded by WP_072753210.1.
- ATP [cytosol] + Reduced glutathione [cytosol] + H2O [cytosol] → ADP [cytosol] + H+ [cytosol] + Phosphate [cytosol] + Reduced glutathione [periplasm]. Glutathione export via ABC system (cytoplasm to periplasm), encoded by WP_072750687.1.
- ATP [cytosol] + H2O [cytosol] + Reduced glutathione [periplasm] → ADP [cytosol] + Reduced glutathione [cytosol] + H+ [cytosol] + Phosphate [cytosol]. Reduced glutathione via ABC system (periplasm), encoded by WP_072750348.1 and WP_072750349.1 and WP_072750350.1 and WP_072750416.1.
- ATP [cytosol] + H2O [cytosol] + L-Lysine [periplasm] → ADP [cytosol] + H+ [cytosol] + L-Lysine [cytosol] + Phosphate [cytosol]. L-lysine transport via ABC system (periplasm) (EC 3.6.3.21), encoded by WP_072749435.1 and WP_072752276.1.
- L-Lysine [cytosol] + H+ [periplasm] → H+ [cytosol] + L-Lysine [periplasm]. L-lysine transport out via proton antiport (cytoplasm to periplasm), encoded by WP_072751487.1.
- H+ [periplasm] + Melibiose [periplasm] → H+ [cytosol] + Melibiose [cytosol]. Melibiose transport in via symport (periplasm), encoded by WP_072751135.1.
- Melibiose [cytosol] + H+ [periplasm] → H+ [cytosol] + Melibiose [periplasm]. Melibiose transport in via antiport (periplasm), no gene assigned.

Genes: WP_072753669.1, WP_037178212.1, WP_072751685.1, WP_072753400.1, WP_072750560.1, WP_083576624.1, WP_072749435.1, WP_072752276.1, WP_072752287.1, WP_072753810.1, WP_072750409.1, WP_072753807.1, WP_072751673.1, WP_072752994.1, WP_072753005.1, WP_072752967.1, WP_072752972.1, WP_072752999.1, WP_083576796.1, WP_083576693.1, WP_083576639.1, WP_083576738.1, WP_072752192.1, WP_083576702.1, WP_072751172.1, WP_072753210.1, WP_083576842.1, WP_083576959.1, WP_072751447.1, WP_072752984.1, WP_083576555.1, WP_083576599.1, WP_083576773.1, WP_072753615.1, WP_072753892.1, WP_072754227.1, WP_072753454.1, WP_072750687.1, WP_072750348.1, WP_072750349.1, WP_072750350.1, WP_072750416.1, WP_027499934.1, WP_051637517.1, WP_072750486.1, WP_072752205.1, WP_072752206.1, WP_072752208.1, WP_072750487.1, WP_072752210.1, WP_072752590.1, WP_072752592.1, WP_072751487.1, WP_072751135.1, WP_083576576.1, WP_072751225.1, WP_072753132.1, WP_083576957.1, WP_072754388.1, WP_083576513.1, WP_072750699.1, WP_072750432.1, WP_072750457.1, WP_072751044.1, WP_072751045.1, WP_072753323.1

Subsystem: Transport, Inner Membrane